Pentose and glucuronate interconversion in Ensifer oleiphilus

Class: Carbohydrate metabolism. Proteins placed by automatic annotation (unreviewed entries).

Member: mannonate dehydratase (EC 4.2.1.8). Genes: HT585_17015 (A0A7Y6Q7M2), uxuA (HT585_17045, A0A7Y6UPG8)
  D-mannonate = 2-dehydro-3-deoxy-D-gluconate + H2O [RHEA:20097]
